D-Amino acid metabolism - Pacificitalea manganoxidans
KEGG pathway cmag00470
Organism: Pacificitalea manganoxidans (Prokaryotes > Bacteria > Alphaproteobacteria > Pacificitalea)
Genes are placed on KEGG's reference pathway by orthology. The organism may not use every step.
Class: Metabolism > Metabolism of other amino acids

[Reactions]
2,5-Dioxopentanoate => 2-Oxoglutarate. 2,5-Dioxopentanoate + NADP+ + H2O <=> 2-Oxoglutarate + NADPH + H+ (R00264, EC 1.2.1.26). Catalysed by 2,5-dioxopentanoate dehydrogenase: CBW24_00405.
D-Ornithine <=> 5-Amino-2-oxopentanoic acid. D-Ornithine + 2-Oxo acid <=> 5-Amino-2-oxopentanoic acid + D-Amino acid (R02459, EC 2.6.1.21). Catalysed by D-alanine transaminase: CBW24_04635.
D-Arginine <=> 5-Guanidino-2-oxopentanoate. D-Arginine + 2-Oxo acid <=> 5-Guanidino-2-oxopentanoate + D-Amino acid (R02924, EC 2.6.1.21). Catalysed by D-alanine transaminase: CBW24_04635.
L-Alanine <=> D-Alanine (R00401, EC 5.1.1.1). Catalysed by alanine racemase: CBW24_07370.
D-Alanine <=> Pyruvate. D-Alanine + 2-Oxoglutarate <=> Pyruvate + D-Glutamate (R01148, EC 2.6.1.21). Catalysed by D-alanine transaminase: CBW24_04635.
D-Alanine => D-Alanyl-D-alanine. ATP + 2 D-Alanine <=> ADP + Orthophosphate + D-Alanyl-D-alanine (R01150, EC 6.3.2.4). Catalysed by D-alanine-D-alanine ligase: CBW24_12020.
D-Alanine <=> Pyruvate. D-Amino acid + Pyruvate <=> 2-Oxo acid + D-Alanine (R01344, EC 2.6.1.21). Catalysed by D-alanine transaminase: CBW24_04635.
L-Aspartate <=> D-Aspartate (R00491, EC 5.1.1.13). Catalysed by aspartate racemase: CBW24_08535.
D-Glutamine => D-Glutamate. D-Glutamine + H2O <=> D-Glutamate + Ammonia (R01579, EC 3.5.1.2). Catalysed by phosphoribosylformylglycinamidine synthase subunit PurQ / glutaminase: CBW24_09005.
D-Glutamate => UDP-N-acetylmuramoyl-L-alanyl-D-glutamate. ATP + UDP-N-acetylmuramoyl-L-alanine + D-Glutamate <=> ADP + Orthophosphate + UDP-N-acetylmuramoyl-L-alanyl-D-glutamate (R02783, EC 6.3.2.9). Catalysed by UDP-N-acetylmuramoylalanine--D-glutamate ligase: CBW24_12055.
D-Glutamate => N-Acetyl-D-glutamate. D-Glutamate + Acetyl-CoA <=> N-Acetyl-D-glutamate + CoA (R13096, EC 2.3.1.-). Catalysed by D-glutamate N-acetyltransferase: CBW24_04625.
N-Acetyl-D-glutamate <=> N-Acetyl-L-glutamate (R13097, EC 5.1.1.25). Catalysed by L-Ala-D/L-Glu epimerase / N-acetyl-D-glutamate racemase: CBW24_04630.
L-Glutamate <=> D-Glutamate (R00260, EC 5.1.1.3). Catalysed by glutamate racemase: CBW24_09600.
D-Phenylalanine <=> Phenylpyruvate. D-Phenylalanine + 2-Oxoglutarate <=> Phenylpyruvate + D-Glutamate (R01582, EC 2.6.1.21). Catalysed by D-alanine transaminase: CBW24_04635.
LL-2,6-Diaminoheptanedioate <=> meso-2,6-Diaminoheptanedioate (R02735, EC 5.1.1.7). Catalysed by diaminopimelate epimerase: CBW24_01050.
meso-2,6-Diaminoheptanedioate => L-Lysine. meso-2,6-Diaminoheptanedioate <=> L-Lysine + CO2 (R00451, EC 4.1.1.20). Catalysed by diaminopimelate decarboxylase: CBW24_13920.
D-Lysine => 6-Amino-2-oxohexanoate. D-Lysine + 2-Oxo acid <=> 6-Amino-2-oxohexanoate + D-Amino acid (R02851, EC 2.6.1.21). Catalysed by D-alanine transaminase: CBW24_04635.
